A KEGG organism pathway
Organism: Leifsonia shinshuensis (Prokaryotes > Bacteria > Actinomycetota > Leifsonia)
Derived from the reference map by orthology, which does not show that the pathway is active here.
Only part of this genome's gene assignments is listed here.

## Reaction sequence 1
1) Pyruvate => (S)-2-Acetolactate. (S)-2-Acetolactate + CO2 <=> 2 Pyruvate (R00226, EC 2.2.1.6). Catalysed by acetolactate synthase I/II/III large subunit: F1C12_05180, F1C12_17085, F1C12_17515, F1C12_20455; acetolactate synthase I/III small subunit: ilvN (F1C12_05175).
2) (S)-2-Acetolactate <=> 3-Hydroxy-3-methyl-2-oxobutanoic acid (R05071, EC 1.1.1.86). Catalysed by ketol-acid reductoisomerase: ilvC (F1C12_05170).
3) 3-Hydroxy-3-methyl-2-oxobutanoic acid <=> (R)-2,3-Dihydroxy-3-methylbutanoate. (R)-2,3-Dihydroxy-3-methylbutanoate + NADP+ <=> 3-Hydroxy-3-methyl-2-oxobutanoic acid + NADPH + H+ (R04440, EC 1.1.1.86). Catalysed by ketol-acid reductoisomerase: ilvC.
* Alternative to steps 2-3: (S)-2-Acetolactate => (R)-2,3-Dihydroxy-3-methylbutanoate. (R)-2,3-Dihydroxy-3-methylbutanoate + NADP+ <=> (S)-2-Acetolactate + NADPH + H+ (R04439, EC 1.1.1.86). Catalysed by ketol-acid reductoisomerase: ilvC.
4) (R)-2,3-Dihydroxy-3-methylbutanoate => 3-Methyl-2-oxobutanoic acid. (R)-2,3-Dihydroxy-3-methylbutanoate <=> 3-Methyl-2-oxobutanoic acid + H2O (R04441, EC 4.2.1.9). Catalysed by dihydroxy-acid dehydratase: ilvD (F1C12_05185), ilvD (F1C12_16530).
5) 3-Methyl-2-oxobutanoic acid => L-Valine. L-Valine + 2-Oxoglutarate <=> 3-Methyl-2-oxobutanoic acid + L-Glutamate (R01214, EC 2.6.1.42). Catalysed by branched-chain amino acid aminotransferase: F1C12_05125.
6) New starting compound: 2-Oxobutanoate => (S)-2-Aceto-2-hydroxybutanoate. Pyruvate + 2-Oxobutanoate <=> (S)-2-Aceto-2-hydroxybutanoate + CO2 (R08648, EC 2.2.1.6). Catalysed by acetolactate synthase I/II/III large subunit: F1C12_05180, F1C12_17085, F1C12_17515, F1C12_20455; acetolactate synthase I/III small subunit: ilvN.
7) (S)-2-Aceto-2-hydroxybutanoate <=> (R)-3-Hydroxy-3-methyl-2-oxopentanoate (R05069, EC 1.1.1.86). Catalysed by ketol-acid reductoisomerase: ilvC.
8) (R)-3-Hydroxy-3-methyl-2-oxopentanoate <=> (R)-2,3-Dihydroxy-3-methylpentanoate. (R)-2,3-Dihydroxy-3-methylpentanoate + NADP+ <=> (R)-3-Hydroxy-3-methyl-2-oxopentanoate + NADPH + H+ (R05068, EC 1.1.1.86). Catalysed by ketol-acid reductoisomerase: ilvC.
9) (R)-2,3-Dihydroxy-3-methylpentanoate => (S)-3-Methyl-2-oxopentanoic acid. (R)-2,3-Dihydroxy-3-methylpentanoate <=> (S)-3-Methyl-2-oxopentanoic acid + H2O (R05070, EC 4.2.1.9). Catalysed by dihydroxy-acid dehydratase: ilvD.
10) (S)-3-Methyl-2-oxopentanoic acid => L-Isoleucine. L-Isoleucine + 2-Oxoglutarate <=> (S)-3-Methyl-2-oxopentanoic acid + L-Glutamate (R02199, EC 2.6.1.42). Catalysed by branched-chain amino acid aminotransferase: F1C12_05125.

## Reaction sequence 2
1) 3-Methyl-2-oxobutanoic acid + Acetyl-CoA => alpha-Isopropylmalate. alpha-Isopropylmalate + CoA <=> Acetyl-CoA + 3-Methyl-2-oxobutanoic acid + H2O (R01213, EC 2.3.3.13). Catalysed by 2-isopropylmalate synthase: leuA (F1C12_03275).
2) alpha-Isopropylmalate <=> (2R,3S)-3-Isopropylmalate. alpha-Isopropylmalate <=> 2-Isopropylmaleate + H2O (R03968, EC 4.2.1.33). Catalysed by 3-isopropylmalate/(R)-2-methylmalate dehydratase large subunit: leuC (F1C12_04880); 3-isopropylmalate/(R)-2-methylmalate dehydratase small subunit: leuD (F1C12_04875). Then: (2R,3S)-3-Isopropylmalate <=> 2-Isopropylmaleate + H2O (R04001, EC 4.2.1.33). Catalysed by 3-isopropylmalate/(R)-2-methylmalate dehydratase large subunit: leuC; 3-isopropylmalate/(R)-2-methylmalate dehydratase small subunit: leuD.
3) (2R,3S)-3-Isopropylmalate => 4-Methyl-2-oxopentanoate. (2R,3S)-3-Isopropylmalate + NAD+ <=> (2S)-2-Isopropyl-3-oxosuccinate + NADH + H+ (R04426, EC 1.1.1.85). Catalysed by 3-isopropylmalate dehydrogenase: F1C12_05130. Then: 4-Methyl-2-oxopentanoate + CO2 <=> (2S)-2-Isopropyl-3-oxosuccinate (R01652). Non-enzymatic.

## Reaction sequence 3 (genes listed for only part of it)
1) Pyruvate => (R)-2-Methylmalate. Reaction R07399.
2) (R)-2-Methylmalate => 2-Methylmaleate. (R)-2-Methylmalate <=> 2-Methylmaleate + H2O (R03896, EC 4.2.1.35). Catalysed by 3-isopropylmalate/(R)-2-methylmalate dehydratase large subunit: leuC; 3-isopropylmalate/(R)-2-methylmalate dehydratase small subunit: leuD.
3) 2-Methylmaleate => D-erythro-3-Methylmalate. 2-Methylmaleate + H2O <=> D-erythro-3-Methylmalate (R03898, EC 4.2.1.35). Catalysed by 3-isopropylmalate/(R)-2-methylmalate dehydratase large subunit: leuC; 3-isopropylmalate/(R)-2-methylmalate dehydratase small subunit: leuD.
4) D-erythro-3-Methylmalate => 2-Oxobutanoate. 2-Oxobutanoate + CO2 + NADH + H+ <=> D-erythro-3-Methylmalate + NAD+ (R00994, EC 1.1.1.85). Catalysed by 3-isopropylmalate dehydrogenase: F1C12_05130.

## Further reactions
* L-Threonine => 2-Oxobutanoate. L-Threonine <=> 2-Oxobutanoate + Ammonia (R00996, EC 4.3.1.19). Catalysed by threonine dehydratase: F1C12_00255.
* 3-Methyl-2-oxobutanoic acid => L-Valine. L-Valine + H2O + NAD+ <=> 3-Methyl-2-oxobutanoic acid + Ammonia + NADH + H+ (R01434, EC 1.4.1.9). Catalysed by leucine dehydrogenase: F1C12_19870.
* (S)-3-Methyl-2-oxopentanoic acid => L-Isoleucine. L-Isoleucine + NAD+ + H2O <=> (S)-3-Methyl-2-oxopentanoic acid + Ammonia + NADH + H+ (R02196, EC 1.4.1.9). Catalysed by leucine dehydrogenase: F1C12_19870.
* L-Leucine <=> 4-Methyl-2-oxopentanoate. L-Leucine + H2O + NAD+ <=> 4-Methyl-2-oxopentanoate + Ammonia + NADH + H+ (R01088, EC 1.4.1.9). Catalysed by leucine dehydrogenase: F1C12_19870.
* L-Leucine <=> 4-Methyl-2-oxopentanoate. L-Leucine + 2-Oxoglutarate <=> 4-Methyl-2-oxopentanoate + L-Glutamate (R01090, EC 2.6.1.42). Catalysed by branched-chain amino acid aminotransferase: F1C12_05125.

This pathway is Valine, leucine and isoleucine biosynthesis - Leifsonia shinshuensis.
KEGG pathway lse00290
Class: Metabolism > Amino acid metabolism

## Modules complete in this genome
* Valine/isoleucine biosynthesis, pyruvate => valine / 2-oxobutanoate => isoleucine (M00019)
* Isoleucine biosynthesis, threonine => 2-oxobutanoate => isoleucine (M00570)
* Leucine biosynthesis, 2-oxoisovalerate => 2-oxoisocaproate (M00432)
